MapMan bin: Protein biosynthesis > ribosome biogenesis > small ribosomal subunit (SSU)
Species: Cucumis sativus L.
Database: MapMan bin assignment (PLAZA 5.0)
Identifier: 17.1.3
Parent bin: Protein biosynthesis > ribosome biogenesis
Child terms with annotated genes: Protein biosynthesis > ribosome biogenesis > small ribosomal subunit (SSU) > SSU proteome (79); Protein biosynthesis > ribosome biogenesis > small ribosomal subunit (SSU) > SSU processome (31)

Protein biosynthesis > ribosome biogenesis > small ribosomal subunit (SSU) > SSU proteome (79):
CsaV3_UNG013130, CsaV3_4G034910, CsaV3_7G008490, CsaV3_1G015150, CsaV3_UNG232200, CsaV3_5G003770, CsaV3_3G037470, CsaV3_7G031930, CsaV3_5G002500, CsaV3_7G028170, CsaV3_7G024050, CsaV3_2G004340, CsaV3_2G015470, CsaV3_6G021530, CsaV3_5G032570, CsaV3_2G001240, CsaV3_4G011770, CsaV3_7G034530, CsaV3_3G035560, CsaV3_7G007910, CsaV3_4G031420, CsaV3_6G034270, CsaV3_1G033650, CsaV3_6G007700, CsaV3_1G003660,
CsaV3_3G016300, CsaV3_5G010880, CsaV3_6G002260, CsaV3_5G010450, CsaV3_5G010420, CsaV3_1G040010, CsaV3_7G024080, CsaV3_1G004120, CsaV3_2G001630, CsaV3_5G005450, CsaV3_2G013510, CsaV3_5G031430, CsaV3_7G022360, CsaV3_6G004250, CsaV3_2G013050, CsaV3_3G017840, CsaV3_4G006060, CsaV3_5G038460, CsaV3_2G030730, CsaV3_4G005150, CsaV3_5G039990, CsaV3_2G024750, CsaV3_5G013080, CsaV3_6G003760, CsaV3_1G006670,
CsaV3_3G007620, CsaV3_1G045700, CsaV3_4G011790, CsaV3_3G012600, CsaV3_2G008440, CsaV3_3G018990, CsaV3_1G039500, CsaV3_2G029810, CsaV3_5G025990, CsaV3_6G002760, CsaV3_1G003930, CsaV3_7G001960, CsaV3_4G031980, CsaV3_3G039740, CsaV3_6G017200, CsaV3_3G037450, CsaV3_3G012980, CsaV3_3G018380, CsaV3_3G037670, CsaV3_6G004350, CsaV3_3G030910, CsaV3_3G003150, CsaV3_1G032670, CsaV3_2G032240, CsaV3_4G000420,
CsaV3_3G014610, CsaV3_5G025010, CsaV3_7G024510, CsaV3_6G006230

Protein biosynthesis > ribosome biogenesis > small ribosomal subunit (SSU) > SSU processome (31):
- CsaV3_1G000640
- CsaV3_1G037130
- CsaV3_2G009090
- CsaV3_2G009570
- CsaV3_2G016400
- CsaV3_2G032850
- CsaV3_3G001200
- CsaV3_3G003300
- CsaV3_3G003950
- CsaV3_4G001370
- CsaV3_4G004170
- CsaV3_4G010040
- CsaV3_4G031200
- CsaV3_4G035140
- CsaV3_5G000960
- CsaV3_5G013180
- CsaV3_5G024730
- CsaV3_5G036970
- CsaV3_5G039540
- CsaV3_6G008550
- CsaV3_6G013520
- CsaV3_6G021640
- CsaV3_6G033830
- CsaV3_6G040110
- CsaV3_6G048920
- CsaV3_7G001920
- CsaV3_7G003080
- CsaV3_7G024290
- CsaV3_7G025330
- CsaV3_7G028370
- CsaV3_7G029310
